5-phospho-alpha-D-ribose 1-diphosphate biosynthesis in Rhizobium giardinii

Class: Metabolic intermediate biosynthesis. Proteins placed by automatic annotation (unreviewed entries).

Sub-pathway: 5-phospho-alpha-D-ribose 1-diphosphate from D-ribose 5-phosphate (route I)
Step 1 of 1: ribose-phosphate diphosphokinase (EC 2.7.6.1). Genes: prs (GGD55_000909, A0A7W8U7L9)
  D-ribose 5-phosphate + ATP = 5-phospho-alpha-D-ribose 1-diphosphate + AMP + H(+) [RHEA:15609]

Sub-pathway: 5-phospho-alpha-D-ribose 1-diphosphate from D-ribose 5-phosphate (route II)
Step 3 of 3: ribose 1,5-bisphosphate phosphokinase (EC 2.7.4.23). Genes: phnN (GGD55_003485, A0A7W8UCB6)
  alpha-D-ribose 1,5-bisphosphate + ATP = 5-phospho-alpha-D-ribose 1-diphosphate + ADP [RHEA:20109]

Not placed at a step:
Member: phosphopentomutase (EC 5.4.2.7). Genes: deoB (GGD55_000131, A0A7W8U607)
  2-deoxy-alpha-D-ribose 1-phosphate = 2-deoxy-D-ribose 5-phosphate [RHEA:27658]
  alpha-D-ribose 1-phosphate = D-ribose 5-phosphate [RHEA:18793]
